A KEGG organism pathway
Organism: Roseovarius faecimaris (Prokaryotes > Bacteria > Alphaproteobacteria > Roseovarius)
The steps and any description are KEGG's general ones. This genome's genes are matched to them by orthology.

## Reaction sequence 1
1. Phosphoenolpyruvate + D-Erythrose 4-phosphate => 2-Dehydro-3-deoxy-D-arabino-heptonate 7-phosphate. Phosphoenolpyruvate + D-Erythrose 4-phosphate + H2O <=> 2-Dehydro-3-deoxy-D-arabino-heptonate 7-phosphate + Orthophosphate (R01826, EC 2.5.1.54). Catalysed by 3-deoxy-7-phosphoheptulonate synthase: EI983_09855.
2. 2-Dehydro-3-deoxy-D-arabino-heptonate 7-phosphate => 3-Dehydroquinate. 2-Dehydro-3-deoxy-D-arabino-heptonate 7-phosphate <=> 3-Dehydroquinate + Orthophosphate (R03083, EC 4.2.3.4). Catalysed by 3-dehydroquinate synthase: EI983_07540.
3. 3-Dehydroquinate <=> 3-Dehydroshikimate. 3-Dehydroquinate <=> 3-Dehydroshikimate + H2O (R03084, EC 4.2.1.10). Catalysed by 3-dehydroquinate dehydratase II: aroQ (EI983_08995).
4. 3-Dehydroshikimate <=> Shikimate. Shikimate + NADP+ <=> 3-Dehydroshikimate + NADPH + H+ (R02413, EC 1.1.1.25). Catalysed by shikimate dehydrogenase: EI983_18525.
5. Shikimate => Shikimate 3-phosphate. ATP + Shikimate <=> ADP + Shikimate 3-phosphate (R02412, EC 2.7.1.71). Catalysed by shikimate kinase: EI983_07535.
6. Shikimate 3-phosphate <=> 5-O-(1-Carboxyvinyl)-3-phosphoshikimate. Phosphoenolpyruvate + Shikimate 3-phosphate <=> Orthophosphate + 5-O-(1-Carboxyvinyl)-3-phosphoshikimate (R03460, EC 2.5.1.19). Catalysed by 3-phosphoshikimate 1-carboxyvinyltransferase: aroA (EI983_03560).
7. 5-O-(1-Carboxyvinyl)-3-phosphoshikimate => Chorismate. 5-O-(1-Carboxyvinyl)-3-phosphoshikimate <=> Chorismate + Orthophosphate (R01714, EC 4.2.3.5). Catalysed by chorismate synthase: EI983_00555.

## Reaction sequence 2
1. Chorismate => Anthranilate. Chorismate + Ammonia <=> Anthranilate + Pyruvate + H2O (R00985, EC 4.1.3.27). Catalysed by anthranilate synthase component I: EI983_07355; anthranilate synthase component II: EI983_07330. Alternatively: Chorismate + L-Glutamine <=> Anthranilate + Pyruvate + L-Glutamate (R00986, EC 4.1.3.27). Catalysed by anthranilate synthase component I: EI983_07355; anthranilate synthase component II: EI983_07330.
2. Anthranilate <=> N-(5-Phospho-D-ribosyl)anthranilate. N-(5-Phospho-D-ribosyl)anthranilate + Diphosphate <=> Anthranilate + 5-Phospho-alpha-D-ribose 1-diphosphate (R01073, EC 2.4.2.18). Catalysed by anthranilate phosphoribosyltransferase: trpD (EI983_07325).
3. N-(5-Phospho-D-ribosyl)anthranilate <=> 1-(2-Carboxyphenylamino)-1-deoxy-D-ribulose 5-phosphate (R03509, EC 5.3.1.24). Catalysed by phosphoribosylanthranilate isomerase: EI983_03745.
4. 1-(2-Carboxyphenylamino)-1-deoxy-D-ribulose 5-phosphate <=> Indoleglycerol phosphate. 1-(2-Carboxyphenylamino)-1-deoxy-D-ribulose 5-phosphate <=> Indoleglycerol phosphate + CO2 + H2O (R03508, EC 4.1.1.48). Catalysed by indole-3-glycerol phosphate synthase: trpC (EI983_07320).
5. Indoleglycerol phosphate <=> L-Tryptophan. L-Serine + Indoleglycerol phosphate <=> L-Tryptophan + D-Glyceraldehyde 3-phosphate + H2O (R02722, EC 4.2.1.20). Catalysed by tryptophan synthase alpha chain: EI983_03865; tryptophan synthase beta chain: trpB (EI983_03765).

## Reaction sequence 3
1. Chorismate <=> Prephenate (R01715, EC 5.4.99.5). Catalysed by chorismate mutase: EI983_15645.
2. Prephenate => Phenylpyruvate. Prephenate <=> Phenylpyruvate + H2O + CO2 (R01373, EC 4.2.1.51). Catalysed by prephenate dehydratase: EI983_14875.
3. Phenylpyruvate <=> L-Phenylalanine. L-Phenylalanine + 2-Oxoglutarate <=> Phenylpyruvate + L-Glutamate (R00694, EC 2.6.1.1, 2.6.1.9). Catalysed by aspartate aminotransferase: EI983_05875; aspartate aminotransferase: EI983_16690; histidinol-phosphate aminotransferase: EI983_03395, EI983_13275, EI983_00340.

## Further reactions
* Prephenate <=> 3-(4-Hydroxyphenyl)pyruvate. Prephenate + NAD+ <=> 3-(4-Hydroxyphenyl)pyruvate + CO2 + NADH + H+ (R01728, EC 1.3.1.12). Catalysed by cyclohexadieny/prephenate dehydrogenase: EI983_03400.
* 3-(4-Hydroxyphenyl)pyruvate <=> L-Tyrosine. L-Tyrosine + 2-Oxoglutarate <=> 3-(4-Hydroxyphenyl)pyruvate + L-Glutamate (R00734, EC 2.6.1.1, 2.6.1.9). Catalysed by aspartate aminotransferase: EI983_05875; aspartate aminotransferase: EI983_16690; histidinol-phosphate aminotransferase: EI983_03395, EI983_13275, EI983_00340.
* L-Arogenate => L-Tyrosine. L-Arogenate + NAD+ <=> L-Tyrosine + CO2 + NADH + H+ (R00732, EC 1.3.1.43). Catalysed by cyclohexadieny/prephenate dehydrogenase: EI983_03400.
* L-Arogenate => L-Phenylalanine. L-Arogenate <=> L-Phenylalanine + H2O + CO2 (R00691, EC 4.2.1.51). Catalysed by prephenate dehydratase: EI983_14875.
* Indoleglycerol phosphate <=> Indole. Indoleglycerol phosphate <=> Indole + D-Glyceraldehyde 3-phosphate (R02340, EC 4.2.1.20). Catalysed by tryptophan synthase alpha chain: EI983_03865; tryptophan synthase beta chain: trpB.
* Indole => L-Tryptophan. L-Serine + Indole <=> L-Tryptophan + H2O (R00674, EC 4.2.1.20). Catalysed by tryptophan synthase alpha chain: EI983_03865; tryptophan synthase beta chain: trpB.

This pathway is Phenylalanine, tyrosine and tryptophan biosynthesis - Roseovarius faecimaris.
KEGG pathway rom00400
Class: Metabolism > Amino acid metabolism

## Modules complete in this genome
* Shikimate pathway, phosphoenolpyruvate + erythrose-4P => chorismate (M00022)
* Tryptophan biosynthesis, chorismate => tryptophan (M00023)
